Protoporphyrin-IX biosynthesis in Halogeometricum pallidum JCM 14848

Class: Porphyrin-containing compound metabolism. Proteins placed by automatic annotation (unreviewed entries).

Sub-pathway: 5-aminolevulinate from L-glutamyl-tRNA(Glu)
Step 1 of 2: glutamyl-tRNA reductase (EC 1.2.1.70). Genes: hemA (C474_04755, M0DCZ5)
  (S)-4-amino-5-oxopentanoate + tRNA(Glu) + NADP(+) = L-glutamyl-tRNA(Glu) + NADPH + H(+) [RHEA:12344]
Step 2 of 2: glutamate-1-semialdehyde 2,1-aminomutase (EC 5.4.3.8). Genes: hemL (C474_10536, M0D873)
  (S)-4-amino-5-oxopentanoate = 5-aminolevulinate [RHEA:14265]

Sub-pathway: coproporphyrinogen-III from 5-aminolevulinate
Step 1 of 4: porphobilinogen synthase (EC 4.2.1.24). Genes: C474_10571 (M0D9R5)
  2 5-aminolevulinate = porphobilinogen + 2 H2O + H(+) [RHEA:24064]
